# CAPZB
Organism: Homo sapiens
Evidence: text mining, prediction, high-throughput screens or automatic expansion of pathway diagrams; not curated as such by hand
Identifier: P47756
Protein name: F-actin-capping protein subunit beta

Text-mined or predicted regulation:
1. E2F1 (Transcription factor E2F1) regulates transcription of CAPZB [PAZAR, DoRothEA confidence D; PMID 21310950]
2. ETS1 (Protein C-ets-1) regulates transcription of CAPZB [PAZAR, DoRothEA confidence D; PMID 20019798]
3. GATA2 (Endothelial transcription factor GATA-2) regulates transcription of CAPZB [PAZAR, DoRothEA confidence D; PMID 21808000]
4. MITF (Microphthalmia-associated transcription factor) regulates transcription of CAPZB [PAZAR, DoRothEA confidence D; PMID 21258399]
5. Transcription factors without a cited paper, each regulates transcription of CAPZB: ASCL1, ATF7, ELF1, ETV1, GATA1, GFI1B, HNF4G, KLF13, LYL1, MAF, MXI1, MYB, PAX8, PBX2, PRDM14, RUNX1, SOX6, TCF3, TERF1, TERF2, THAP1, ZC3H8, ZNF207, ZNF766 [ReMap, DoRothEA confidence D]; CEBPA, CTCF, ESR1, FOS, FOXA1, HNF4A, SOX2, TFAP2C, ZNF263 [PAZAR, DoRothEA confidence D]; EGR1, GATA3 [JASPAR, PAZAR, DoRothEA confidence C]; SPI1 [ARACNe-GTEx, PAZAR, ReMap, DoRothEA confidence B]; SRF [ARACNe-GTEx, ENCODE-proximal, ReMap, DoRothEA confidence C]; STAT1 [ARACNe-GTEx, PAZAR, DoRothEA confidence D]; ZKSCAN1 [HOCOMOCO, ReMap, DoRothEA confidence C]